Clusters of the STRING functional association network
Organism: Thermococcus paralvinellae
Each line gives the genes, then the name.

TES1_RS02100, TES1_RS02105, TES1_RS02110, TES1_RS04255, TES1_RS04260, TES1_RS04265, TES1_RS05200, TES1_RS05205, TES1_RS05215, mrtA, TES1_RS05225, TES1_RS08500, TES1_RS08510, TES1_RS09260, TES1_RS09265 -> Mixed, incl. Metalloprotease TldD/E, central domain, and Peptidase S9, prolyl oligopeptidase, catalytic domain
rps5, rps4, TES1_RS03470, TES1_RS05435, TES1_RS05820, rps6e -> Mixed, incl. RIO kinase, and RNA-binding S4 domain
TES1_RS02100, TES1_RS02105, TES1_RS02110, TES1_RS04255, TES1_RS04260, TES1_RS04265 -> Metalloprotease TldD/E, central domain, and Chitin binding
TES1_RS05200, TES1_RS05205, TES1_RS05215, TES1_RS09260, TES1_RS09265 -> Peptidase S9, prolyl oligopeptidase, catalytic domain, and Putative adhesin
TES1_RS05605, TES1_RS09270, TES1_RS09275, TES1_RS09280, TES1_RS09285, TES1_RS10140, TES1_RS10145, TES1_RS10150, TES1_RS10155, TES1_RS10160, TES1_RS10165, TES1_RS10170 -> Mixed, incl. Protein of unknown function DUF1102, and Peptidase S26B
TES1_RS05605, TES1_RS09270, TES1_RS09275, TES1_RS09280, TES1_RS09285, TES1_RS10150 -> Mixed, incl. Peptidase S26B, and Conserved hypothetical protein 95
TES1_RS10140, TES1_RS10145, TES1_RS10155, TES1_RS10160, TES1_RS10165, TES1_RS10170 -> Mixed, incl. Protein of unknown function DUF1102
TES1_RS00785, TES1_RS07570, TES1_RS08675, TES1_RS10495, TES1_RS10500, sat, TES1_RS10510, TES1_RS10515, TES1_RS10520, TES1_RS10525, cysC, TES1_RS10535 -> Mixed, incl. Sulfate assimilation, and FHIT family
TES1_RS10500, TES1_RS10510, TES1_RS10515, TES1_RS10520, TES1_RS10525, TES1_RS10535 -> Mixed, incl. Type I phosphodiesterase / nucleotide pyrophosphatase, and Ribbon-helix-helix
TES1_RS00785, TES1_RS07570, TES1_RS08675, sat, cysC -> Sulfate assimilation, and FHIT family
TES1_RS01395, TES1_RS01400, TES1_RS01405, TES1_RS02415, TES1_RS02420, TES1_RS02440, lonB, TES1_RS02990, TES1_RS02995, TES1_RS03000, TES1_RS03010, TES1_RS03015, TES1_RS03020, TES1_RS03025, TES1_RS03030, TES1_RS03450, TES1_RS03735, TES1_RS03750, TES1_RS03755, TES1_RS03765, TES1_RS03770, TES1_RS03775, TES1_RS03780, TES1_RS03790, TES1_RS03795, TES1_RS03800, TES1_RS04885, rtcB, TES1_RS05095, TES1_RS06065, TES1_RS06080, TES1_RS06765, TES1_RS06770, TES1_RS07020, TES1_RS08730, TES1_RS08735, TES1_RS08740, TES1_RS08790, TES1_RS08795, TES1_RS08800, TES1_RS08860, TES1_RS08865, TES1_RS08870, TES1_RS09150, TES1_RS09315, arcC, TES1_RS09335, TES1_RS09345, TES1_RS09350, TES1_RS09355, TES1_RS10225, TES1_RS10235, TES1_RS10240, engB, TES1_RS10250 -> Mostly uncharacterized, incl. Domain of unknown function DUF2202, and RNA processing
TES1_RS01395, TES1_RS01400, TES1_RS01405, TES1_RS02415, TES1_RS02420, TES1_RS02440, TES1_RS03450, TES1_RS03735, TES1_RS03750, TES1_RS03755, TES1_RS03765, TES1_RS03770, TES1_RS03775, TES1_RS03780, TES1_RS03790, TES1_RS03795, TES1_RS03800, TES1_RS04885, rtcB, TES1_RS05095, TES1_RS06065, TES1_RS06080, TES1_RS06765, TES1_RS06770, TES1_RS07020, TES1_RS08730, TES1_RS08735, TES1_RS08740, TES1_RS08790, TES1_RS08795, TES1_RS08800, TES1_RS08860, TES1_RS08865, TES1_RS08870, TES1_RS09150, TES1_RS10225, TES1_RS10235, TES1_RS10240, engB, TES1_RS10250 -> Mixed, incl. Domain of unknown function DUF2202, and RNA processing
TES1_RS03450, TES1_RS03735, TES1_RS03750, TES1_RS03755, TES1_RS03765, TES1_RS03770, TES1_RS03775, TES1_RS03780, TES1_RS03790, TES1_RS03795, TES1_RS03800, TES1_RS05095, TES1_RS06065, TES1_RS06080, TES1_RS06765, TES1_RS06770, TES1_RS07020, TES1_RS08730, TES1_RS08735, TES1_RS08740, TES1_RS08860, TES1_RS08865, TES1_RS08870, TES1_RS09150, TES1_RS10225, TES1_RS10235, TES1_RS10240 -> Mostly uncharacterized, incl. Domain of unknown function DUF2202, and rRNA processing
TES1_RS03450, TES1_RS03765, TES1_RS03770, TES1_RS03775, TES1_RS03780, TES1_RS03790, TES1_RS03795, TES1_RS03800, TES1_RS05095, TES1_RS06065, TES1_RS06080, TES1_RS07020, TES1_RS08730, TES1_RS08735, TES1_RS08740, TES1_RS08860, TES1_RS08865, TES1_RS08870, TES1_RS09150, TES1_RS10225, TES1_RS10235, TES1_RS10240 -> Mostly uncharacterized, incl. Domain of unknown function DUF2202, and rRNA processing
TES1_RS03450, TES1_RS05095, TES1_RS07020, TES1_RS08730, TES1_RS08735, TES1_RS08740, TES1_RS08860, TES1_RS08865, TES1_RS08870, TES1_RS09150, TES1_RS10225, TES1_RS10235, TES1_RS10240 -> Mostly uncharacterized, incl. Glycoside-hydrolase family GH114, and Queuosine biosynthesis protein QueC
TES1_RS03450, TES1_RS05095, TES1_RS07020, TES1_RS08860, TES1_RS08865, TES1_RS08870, TES1_RS09150 -> Mixed, incl. Glycoside-hydrolase family GH114, and Queuosine biosynthesis protein QueC
TES1_RS03775, TES1_RS03780, TES1_RS03790, TES1_RS03795, TES1_RS03800 -> Mixed, incl. Domain of unknown function DUF2202, and Pyruvate-formate lyase-activating enzyme, predicted
TES1_RS03735, TES1_RS03750, TES1_RS03755, TES1_RS06765, TES1_RS06770 -> Mixed, incl. Domain of unknown function DUF4405, and Domain of unknown function DUF2202
TES1_RS01395, TES1_RS01400, TES1_RS01405, TES1_RS02415, TES1_RS02420, TES1_RS02440, TES1_RS04885, rtcB, TES1_RS08790, TES1_RS08795, TES1_RS08800, engB, TES1_RS10250 -> Mostly uncharacterized, incl. RNA ligase activity, and L-fucose isomerase, N-terminal/central domain superfamily
TES1_RS01395, TES1_RS01400, TES1_RS01405, TES1_RS04885, rtcB -> Mixed, incl. RNA ligase activity, and L-fucose isomerase, N-terminal/central domain superfamily
TES1_RS02415, TES1_RS02420, TES1_RS02440, TES1_RS08790, TES1_RS08795, TES1_RS08800 -> Mixed, incl. TRAM domain, and Regulation of cell division
lonB, TES1_RS02990, TES1_RS02995, TES1_RS03000, TES1_RS03010, TES1_RS03015, TES1_RS03020, TES1_RS03025, TES1_RS03030, TES1_RS09315, arcC, TES1_RS09335, TES1_RS09345, TES1_RS09350, TES1_RS09355 -> Mixed, incl. CGP-CTERM domain, and Lon protease
TES1_RS03010, TES1_RS03015, TES1_RS03020, TES1_RS03025, TES1_RS03030 -> Mixed, incl. MazG nucleotide pyrophosphohydrolase domain, and Clp protease
arcC, TES1_RS09335, TES1_RS09345, TES1_RS09350, TES1_RS09355 -> Mixed, incl. FMN-binding split barrel, and Arginine catabolic process
ubiX, TES1_RS02050, TES1_RS02060, TES1_RS02065, TES1_RS02455, TES1_RS04705, TES1_RS04710, TES1_RS04715, TES1_RS04725, gan, TES1_RS04740, TES1_RS04750, TES1_RS04755 -> Mixed, incl. 4-hydroxyproline metabolic process, and Carboxy-lyase activity
TES1_RS04725, gan, TES1_RS04740, TES1_RS04750, TES1_RS04755 -> Mixed, incl. Zinc finger, and DDH domain
ubiX, TES1_RS02050, TES1_RS02060, TES1_RS02065, TES1_RS02455 -> Mixed, incl. Glycoside-hydrolase family GH114, and Ubiquinone and other terpenoid-quinone biosynthesis
TES1_RS04230, TES1_RS04235, TES1_RS04240, TES1_RS04245, TES1_RS04250, htpX, TES1_RS05015, TES1_RS05475, TES1_RS05480, TES1_RS05490, TES1_RS05495, kptA, TES1_RS09440, TES1_RS09445 -> Mixed, incl. Peptidase M48, and Ion channel
TES1_RS04230, TES1_RS04235, TES1_RS04240, TES1_RS04245, TES1_RS04250, htpX -> Mixed, incl. Stress response, and Putative adhesin
TES1_RS05475, TES1_RS05480, TES1_RS05490, TES1_RS05495, kptA -> Mixed, incl. Ion channel, and Pyridine nucleotide-disulphide oxidoreductase, dimerisation domain
TES1_RS01610, TES1_RS01615, TES1_RS01620, TES1_RS01625, TES1_RS01630, TES1_RS01635, TES1_RS01640, TES1_RS01645, mtnP, TES1_RS02975, TES1_RS02980, TES1_RS03275, TES1_RS03280, mtnA, TES1_RS03290, mtaD, TES1_RS05185, TES1_RS05190, TES1_RS06590, TES1_RS06930, TES1_RS07775, TES1_RS09610, TES1_RS09615, mtaD-2, TES1_RS09630, nnrE, lig, TES1_RS09995, TES1_RS10000 -> Mixed, incl. Cysteine and methionine metabolism, and DEAD/H associated
TES1_RS01610, TES1_RS01615, TES1_RS01620, TES1_RS01625, TES1_RS01630, TES1_RS01635, TES1_RS01640, TES1_RS01645, TES1_RS02975, TES1_RS02980, TES1_RS03275, TES1_RS05185, TES1_RS05190, TES1_RS06930, TES1_RS07775, lig, TES1_RS09995, TES1_RS10000 -> Mostly uncharacterized, incl. DEAD/H associated, and DNA methylase
TES1_RS01635, TES1_RS03275, TES1_RS05185, TES1_RS05190, TES1_RS06930, lig -> Mixed, incl. DEAD/H associated, and Phosphoesterase, MJ0037
secY, secE, srp54, ftsY, srp19 -> Protein targeting to ER
TES1_RS01610, TES1_RS01615, TES1_RS01620, TES1_RS01625, TES1_RS01630 -> Mixed, incl. Intramembrane metalloprotease PrsW
mtnP, TES1_RS03280, mtnA, TES1_RS03290, mtaD, TES1_RS06590, TES1_RS09610, TES1_RS09615, mtaD-2, TES1_RS09630, nnrE -> Mixed, incl. S-adenosylmethionine metabolic process, and Purine salvage
mtnP, mtaD, TES1_RS06590, mtaD-2 -> S-adenosylmethionine biosynthetic process, and Purine salvage
snatA, top6B, top6A, TES1_RS03490, TES1_RS03495, TES1_RS03500, TES1_RS03510, TES1_RS03515, TES1_RS03520, TES1_RS08755, TES1_RS08760, TES1_RS08765, TES1_RS08770, TES1_RS09060, TES1_RS09070, TES1_RS09075, TES1_RS09680, trm14, TES1_RS09695, TES1_RS09700, TES1_RS09705, TES1_RS09710, TES1_RS09715, TES1_RS09720 -> Mostly uncharacterized, incl. Type II secretion system (T2SS), protein F, and DNA unwinding involved in DNA replication
snatA, top6B, top6A, TES1_RS03490, TES1_RS03495, TES1_RS03500, TES1_RS03510, TES1_RS03515, TES1_RS03520, TES1_RS09680, trm14, TES1_RS09695, TES1_RS09700, TES1_RS09705, TES1_RS09710, TES1_RS09715, TES1_RS09720 -> Mixed, incl. Type II secretion system (T2SS), protein F, and DNA unwinding involved in DNA replication
top6B, top6A, TES1_RS03490, TES1_RS03495, TES1_RS03500 -> DNA unwinding involved in DNA replication, and Homeobox-like domain superfamily
